Organism: Inhella inkyongensis IMCC1713, genome GCF_005952805.1 (Betaproteobacteria); 1 of 18 orthologous groups of one pathway present.

- VirD4, Type IV secretion/DNA transfer system ATPase VirD4/TraG/TraD (COG3505): FF090_RS01760 (WP_175423466.1, 413 aa)
Not found in this genome: VirB1 (COG6031), VirB2 (COG3838), VirB3 (COG3702), VirB4 (COG3451), VirB5 (COG6032), VirB6 (COG3704), VirB7 (COG6033), VirB8 (COG3736), VirB9 (COG3504), VirB10 (COG2948), VirB11 (COG0630), VirD2 (COG3843), VirJ (COG3946), TraF (COG4959), TrbD (COG5268), TrbF (COG3701), TrbL (COG3846)

Pathway or system: Type IV secretion system.
